Ubiquinone and other terpenoid-quinone biosynthesis in Candidatus Phytoplasma australiense
Subsystem of KBase model GCF_000069925.1, a genome-scale metabolic model of Candidatus Phytoplasma australiense. It holds 12 reactions.
The model file names no subsystems; reactions are grouped by the subsystem or pathway that their identifiers have in BiGG, VMH, KEGG or MetaCyc, so a group may be only a fragment of its pathway.

1. rxn03397_c0, EC 2.1.1.201
   S-Adenosyl-L-methionine + 2-Octaprenyl-6-methoxy-1,4-benzoquinone -> S-Adenosyl-homocysteine + H+ + 2-Octaprenyl-3-methyl-6-methoxy-1,4-benzoquinone  (cytosol)

2. 2-Octaprenyl-3-methyl-6-methoxy-1,4-benzoquinone ,NADPH2:oxygen oxidoreductase, EC 1.14.13.-
   NADPH + O2 + H+ + 2-Octaprenyl-3-methyl-6-methoxy-1,4-benzoquinone -> H2O + NADP + 2-Octaprenyl-3-methyl-5-hydroxy-6-methoxy-1,4-benzoquinone  (cytosol)

3. 3-demethylubiquinone-9 3-o-methyltransferase, EC 2.1.1.64
   S-Adenosyl-L-methionine + 2-Octaprenyl-3-methyl-5-hydroxy-6-methoxy-1,4-benzoquinone -> S-Adenosyl-homocysteine + H+ + Ubiquinone-8  (cytosol)

4. all-trans-octaprenyl-diphosphate:4-hydroxybenzoate 3-octaprenyltransferase, EC 2.5.1.-, 2.5.1.39
   4-Hydroxybenzoate + Farnesylfarnesylgeraniol -> PPi + H+ + 3-Octaprenyl-4-hydroxybenzoate  (cytosol)

5. 3-octaprenyl-4-hydroxybenzoate carboxy-lyase, EC 4.1.1.-
   H+ + 3-Octaprenyl-4-hydroxybenzoate -> CO2 + 2-Octaprenylphenol  (cytosol)

6. rxn03394, EC 1.14.13.-
   NADPH + O2 + H+ + 2-Octaprenylphenol -> H2O + NADP + 2-Octaprenyl-6-hydroxyphenol  (cytosol)

7. S-adenosyl-L-methionine:3-(all-trans-octaprenyl)benzene-1,2-diol 2-O-methyltransferase, EC 2.1.1.222
   S-Adenosyl-L-methionine + 2-Octaprenyl-6-hydroxyphenol -> S-Adenosyl-homocysteine + H+ + 2-Octaprenyl-6-methoxyphenol  (cytosol)

8. (1R,6R)-6-hydroxy-2-succinylcyclohexa-2,4-diene-1-carboxylate hydrolyase (2-succinylbenzoate-forming), EC 4.2.1.113
   SHCHC -> H2O + Succinylbenzoate  (cytosol)

9. O-Succinylbenzoate:CoA ligase (AMP-forming), EC 6.2.1.26
   ATP + CoA + Succinylbenzoate -> PPi + AMP + H+ + Succinylbenzoyl-CoA  (cytosol)

10. O-Succinylbenzoyl-CoA 1,4-dihydroxy-2-naphthoate-lyase, EC 4.1.3.36
   Succinylbenzoyl-CoA -> CoA + 1-4-Dihydroxy-2-naphthoate  (cytosol)

11. 4-Coumarate:CoA ligase (AMP-forming), EC 6.2.1.12
   PPi + AMP + H+ + 4-Coumaroyl-CoA -> ATP + CoA + 4-Coumarate  (cytosol)

12. trans-cinnamate,NADPH:oxygen oxidoreductase (4-hydroxylating), EC 1.14.13.11
   H2O + NADP + 4-Coumarate -> NADPH + O2 + H+ + (E)-Cinnamate  (cytosol)